Oribacterium_sp._NK2B42_[OrispNK2B42_FD]-draft (thh32/MiMiC2): L-lysine fermentation to acetate and butanoate
Organism: Oribacterium sp. NK2B42
5 reactions and 4 genes.

1. acetyl-CoA:phosphate acetyltransferase (rxn00173_c0), EC 2.3.1.8
   Phosphate + Acetyl-CoA <-> CoA + Acetylphosphate  (cytosol)
   Genes: scaffold00007_43060_44034

2. ATP:acetate phosphotransferase (rxn00225_c0), EC 2.7.2.15, 2.7.2.1
   ATP + Acetate <-> ADP + Acetylphosphate  (cytosol)
   Genes: scaffold00007_44187_45380

3. Acetyl-CoA:acetyl-CoA C-acetyltransferase (rxn00178_c0), EC 2.3.1.16, 2.3.1.9
   2 Acetyl-CoA <-> CoA + Acetoacetyl-CoA  (cytosol)
   Genes: scaffold00035_1655_498

4. L-Lysine 2,3-aminomutase (rxn00321_c0), EC 5.4.3.2
   L-Lysine <-> L-beta-Lysine  (cytosol)
   Genes: scaffold00033_8406_7453

5. butanoyl-CoA:acetyl-CoA C-butanoyltransferase (rxn00874_c0), EC 2.3.1.16
   Acetyl-CoA + Butyryl-CoA <-> CoA + 3-Oxohexanoyl-CoA  (cytosol)
   Genes: scaffold00035_1655_498

Genes: scaffold00007_43060_44034, scaffold00035_1655_498, scaffold00007_44187_45380, scaffold00033_8406_7453